One subsystem of EMBL GEMs Paenibacillus odorifer DSM 15391, a genome-scale metabolic model of Paenibacillus odorifer DSM 15391: 19 reactions and 27 genes.
The model file names no subsystems; reactions are grouped by the subsystem or pathway that their identifiers have in BiGG, VMH, KEGG or MetaCyc, so a group may be only a fragment of its pathway.

- D-Erythrose 4-phosphate + H2O + Phosphoenolpyruvate -> 2-Dehydro-3-deoxy-D-arabino-heptonate 7-phosphate + Phosphate in the cytosol. 3-deoxy-D-arabino-heptulosonate 7-phosphate synthetase (EC 2.5.1.54), encoded by PODO_RS26210 or aroF.
- 2-Dehydro-3-deoxy-D-arabino-heptonate 7-phosphate -> 3-Dehydroquinate + Phosphate in the cytosol. 3-dehydroquinate synthase (EC 4.2.3.4), encoded by aroB.
- 3-Dehydroquinate -> 3-Dehydroshikimate + H2O in the cytosol. 3-dehydroquinate dehydratase, irreversible (EC 4.2.1.10), encoded by aroD.
- 3-Dehydroshikimate + H+ + NADPH <-> NADP+ + Shikimate in the cytosol. Shikimate dehydrogenase (EC 1.1.1.282), encoded by WP_051490889.1.
- ATP + Shikimate -> ADP + H+ + Shikimate 5-phosphate in the cytosol. Shikimate kinase (EC 2.7.1.71), encoded by WP_038574388.1.
- Phosphoenolpyruvate + Shikimate 5-phosphate <-> 5-O-(1-Carboxyvinyl)-3-phosphoshikimate + Phosphate in the cytosol. 3-phosphoshikimate 1-carboxyvinyltransferase (EC 2.5.1.19), encoded by aroA.
- 5-O-(1-Carboxyvinyl)-3-phosphoshikimate -> Chorismate + Phosphate in the cytosol. Chorismate synthase (EC 4.2.3.5), encoded by aroC or aroC.
- Chorismate + L-Glutamine -> Anthranilate + L-Glutamate + H+ + Pyruvate in the cytosol. Anthranilate synthase (EC 4.1.3.27), encoded by PODO_RS12980 or (trpE and pabA).
- Anthranilate + 5-Phospho-alpha-D-ribose 1-diphosphate -> Diphosphate + N-(5-Phospho-D-ribosyl)anthranilate in the cytosol. Anthranilate phosphoribosyltransferase (EC 2.4.2.18), encoded by PODO_RS12980 or WP_038574658.1.
- N-(5-Phospho-D-ribosyl)anthranilate -> 1-(2-Carboxyphenylamino)-1-deoxy-D-ribulose 5-phosphate in the cytosol. Phosphoribosylanthranilate isomerase (irreversible) (EC 5.3.1.24), encoded by PODO_RS20055.
- 1-(2-Carboxyphenylamino)-1-deoxy-D-ribulose 5-phosphate + H+ -> C'-(3-Indolyl)-glycerol 3-phosphate + CO2 + H2O in the cytosol. Indole-3-glycerol-phosphate synthase (EC 4.1.1.48), encoded by trpC.
- C'-(3-Indolyl)-glycerol 3-phosphate + L-Serine -> Glyceraldehyde 3-phosphate + H2O + L-Tryptophan in the cytosol. Tryptophan synthase (indoleglycerol phosphate) (EC 4.2.1.20), encoded by trpA and trpB.
- C'-(3-Indolyl)-glycerol 3-phosphate -> Glyceraldehyde 3-phosphate + Indole in the cytosol. Tryptophan synthase (indoleglycerol phosphate) (EC 4.2.1.20), encoded by trpA.
- Indole + L-Serine -> H2O + L-Tryptophan in the cytosol. Tryptophan synthase (indole) (EC 4.2.1.20), encoded by trpB.
- 2-Oxoglutarate + L-Phenylalanine <-> L-Glutamate + Phenylpyruvate in the cytosol. Phenylalanine transaminase (EC 2.6.1.9), encoded by PODO_RS08075 or hisH or PODO_RS04990 or PODO_RS22535 or pdxR or PODO_RS22845 or hisC.
- 2-Oxoglutarate + L-Tyrosine <-> 3-(4-Hydroxyphenyl)pyruvate + L-Glutamate in the cytosol. Tyrosine transaminase (EC 2.6.1.1, 2.6.1.5, 2.6.1.57), encoded by PODO_RS08075 or hisH or PODO_RS04990 or PODO_RS22535 or hisC.
- Chorismate -> Prephenate in the cytosol. Chorismate mutase (EC 5.4.99.5), encoded by aroH or PODO_RS26210 or aroF or PODO_RS23755.
- NAD+ + Prephenate -> 3-(4-Hydroxyphenyl)pyruvate + CO2 + NADH in the cytosol. Prephenate dehydrogenase (EC 1.3.1.12), encoded by PODO_RS20035.
- H+ + Prephenate -> CO2 + H2O + Phenylpyruvate in the cytosol. Prephenate dehydratase (EC 4.2.1.91), encoded by pheA.

Genes: PODO_RS12980, WP_038574658.1, trpE, pabA, aroH, PODO_RS26210, aroF, PODO_RS23755, aroC, aroB, aroD, trpC, PODO_RS08075, hisH, PODO_RS04990, PODO_RS22535, pdxR, PODO_RS22845, hisC, PODO_RS20035, pheA, PODO_RS20055, aroA, WP_051490889.1, WP_038574388.1, trpA, trpB

Subsystem: Tyrosine, Tryptophan, and Phenylalanine Metabolism